Organism: Merismopedia glauca CCAP 1448/3. Proteins placed by automatic annotation (unreviewed entries).

Member: UDP-N-acetylglucosamine diphosphorylase (EC 2.7.7.23); glucosamine-1-phosphate N-acetyltransferase (EC 2.3.1.157). Genes: glmU (C7B64_16475, A0A2T1C0H6)
  N-acetyl-alpha-D-glucosamine 1-phosphate + UTP + H(+) = UDP-N-acetyl-alpha-D-glucosamine + diphosphate [RHEA:13509]
  alpha-D-glucosamine 1-phosphate + acetyl-CoA = N-acetyl-alpha-D-glucosamine 1-phosphate + CoA + H(+) [RHEA:13725]
Member: UDP-3-O-(3-hydroxymyristoyl)glucosamine N-acyltransferase (EC 2.3.1.191). Genes: lpxD (C7B64_08855, A0A2T1C527)
  a UDP-3-O-[(3R)-3-hydroxyacyl]-alpha-D-glucosamine + a (3R)-hydroxyacyl-[ACP] = a UDP-2-N,3-O-bis[(3R)-3-hydroxyacyl]-alpha-D-glucosamine + holo-[ACP] + H(+) [RHEA:53836]

Pathway: LPS lipid A biosynthesis (bacterial outer membrane biogenesis) in Merismopedia glauca CCAP 1448/3.
